A KEGG organism pathway
Organism: Pigmentiphaga sp. H8 (Prokaryotes > Bacteria > Betaproteobacteria > Pigmentiphaga)
Derived from the reference map by orthology, which does not show that the pathway is active here.

Interactions and regulation (reference wiring, genes placed by orthology):
- EGT29_13900 [qsmR]/EGT29_20000 [qsmR] induces expression of flhC and flhD.

Genes:
- EGT29_13430: RNA chaperone Hfq [K03666]
- EGT29_23605: anthranilate synthase component I [K01657; EC 4.1.3.27]
- EGT29_23535: aminodeoxychorismate/anthranilate synthase component II [K01658; EC 4.1.3.27]
- EGT29_06375: 3-deoxy-7-phosphoheptulonate synthase [K01626; EC 2.5.1.54]
- flhD (EGT29_17825): flagellar transcriptional regulator FlhD [K02403]
- flhC (EGT29_17820): flagellar transcriptional regulator FlhC [K02402]
- kdpE (EGT29_08235): two-component system response regulator KdpE [K07667]
- EGT29_15235: extracellular solute-binding protein [K02055]
- EGT29_15225: ABC transporter permease [K02053]
- EGT29_15230: ABC transporter permease [K02054]
- EGT29_15220: ABC transporter ATP-binding protein [K02052]
- EGT29_00655: ABC transporter substrate-binding protein [K01999]
- EGT29_00880: ABC transporter substrate-binding protein [K01999]
- EGT29_00905: ABC transporter substrate-binding protein [K01999]
- EGT29_02820: ABC transporter substrate-binding protein [K01999]
- EGT29_03355: branched-chain amino acid ABC transporter substrate-binding protein [K01999]
- EGT29_06885: hypothetical protein [K01999]
- EGT29_07220: ABC transporter substrate-binding protein [K01999]
- EGT29_08115: branched-chain amino acid ABC transporter substrate-binding protein [K01999]
- EGT29_08345: ABC transporter substrate-binding protein [K01999]
- EGT29_09455: ABC transporter substrate-binding protein [K01999]
- EGT29_09530: twin-arginine translocation pathway signal protein [K01999]
- EGT29_10650: ABC transporter permease [K01999]
- EGT29_11990: ABC transporter substrate-binding protein [K01999]
- EGT29_13285: ABC transporter substrate-binding protein [K01999]
- EGT29_13565: ABC transporter substrate-binding protein [K01999]
- EGT29_13935: ABC transporter substrate-binding protein [K01999]
- EGT29_16095: ABC transporter substrate-binding protein [K01999]
- EGT29_16945: branched-chain amino acid ABC transporter substrate-binding protein [K01999]
- EGT29_17325: ABC transporter permease [K01999]
- EGT29_18295: ABC transporter substrate-binding protein [K01999]
- EGT29_18725: ABC transporter substrate-binding protein [K01999]
- EGT29_18785: amino acid ABC transporter substrate-binding protein [K01999]
- EGT29_19240: ABC transporter substrate-binding protein [K01999]
- EGT29_19245: ABC transporter substrate-binding protein [K01999]
- EGT29_19345: ABC transporter substrate-binding protein [K01999]
- EGT29_20400: ABC transporter substrate-binding protein [K01999]
- EGT29_20755: ABC transporter substrate-binding protein [K01999]
- EGT29_22095: ABC transporter substrate-binding protein [K01999]
- EGT29_22140: ABC transporter substrate-binding protein [K01999]
- EGT29_24805: ABC transporter substrate-binding protein [K01999]
- EGT29_26430: ABC transporter substrate-binding protein [K01999]
- EGT29_26910: ABC transporter substrate-binding protein [K01999]
- EGT29_27200: twin-arginine translocation pathway signal protein [K01999]
- EGT29_27225: ABC transporter substrate-binding protein [K01999]
- EGT29_27920: ABC transporter substrate-binding protein [K01999]
- EGT29_00650: branched-chain amino acid ABC transporter permease [K01997]
- EGT29_00900: branched-chain amino acid ABC transporter permease [K01997]
- EGT29_02825: branched-chain amino acid ABC transporter permease [K01997]
- EGT29_03360: branched-chain amino acid ABC transporter permease [K01997]
- EGT29_06880: hypothetical protein [K01997, K01998]
- EGT29_07225: branched-chain amino acid ABC transporter permease [K01997]
- EGT29_08120: branched-chain amino acid ABC transporter permease [K01997]
- EGT29_08350: ABC transporter permease [K01997, K01998]
- EGT29_09460: branched-chain amino acid ABC transporter permease [K01997]
- EGT29_09525: branched-chain amino acid ABC transporter permease [K01997]
- EGT29_10655: branched-chain amino acid ABC transporter permease [K01997]
- EGT29_13585: branched-chain amino acid ABC transporter permease [K01997]
- EGT29_13940: branched-chain amino acid ABC transporter permease [K01997]
- EGT29_15435: branched-chain amino acid ABC transporter permease [K01997]
- EGT29_16100: branched-chain amino acid ABC transporter permease [K01997]
- EGT29_17330: branched-chain amino acid ABC transporter permease [K01997]
- EGT29_18730: branched-chain amino acid ABC transporter permease [K01997]
- EGT29_18780: branched-chain amino acid ABC transporter permease [K01997]
- EGT29_19340: branched-chain amino acid ABC transporter permease [K01997]
- EGT29_20750: branched-chain amino acid ABC transporter permease [K01997]
- EGT29_24800: branched-chain amino acid ABC transporter permease [K01997]
- EGT29_26425: branched-chain amino acid ABC transporter permease [K01997]
- EGT29_26905: branched-chain amino acid ABC transporter permease [K01997]
- EGT29_27235: branched-chain amino acid ABC transporter permease [K01997]
- EGT29_27915: branched-chain amino acid ABC transporter permease [K01997]
- EGT29_00645: branched-chain amino acid ABC transporter permease [K01998]
- EGT29_00895: branched-chain amino acid ABC transporter permease [K01998]
- EGT29_02830: branched-chain amino acid ABC transporter permease [K01998]
- EGT29_03365: branched-chain amino acid ABC transporter permease [K01998]
- EGT29_07230: branched-chain amino acid ABC transporter permease [K01998]
- EGT29_09465: branched-chain amino acid ABC transporter permease [K01998]
- EGT29_09520: branched-chain amino acid ABC transporter permease [K01998]
- EGT29_10660: branched-chain amino acid ABC transporter permease [K01998]
- EGT29_13580: branched-chain amino acid ABC transporter permease [K01998]
- EGT29_13945: ATP-binding cassette domain-containing protein [K01995, K01998]
- EGT29_15430: branched-chain amino acid ABC transporter permease [K01998]
- EGT29_16105: branched-chain amino acid ABC transporter permease [K01998]
- EGT29_17335: branched-chain amino acid ABC transporter permease [K01998]
- EGT29_18735: branched-chain amino acid ABC transporter permease [K01998]
- EGT29_18775: branched-chain amino acid ABC transporter permease [K01998]
- EGT29_19335: branched-chain amino acid ABC transporter permease [K01998]
- EGT29_20745: branched-chain amino acid ABC transporter permease [K01998]
- EGT29_24795: ATP-binding cassette domain-containing protein [K01995, K01998]
- EGT29_26420: branched-chain amino acid ABC transporter permease [K01998]
- EGT29_26900: branched-chain amino acid ABC transporter permease [K01998]
- EGT29_27240: branched-chain amino acid ABC transporter permease [K01998]
- EGT29_27910: branched-chain amino acid ABC transporter permease [K01998]
- EGT29_00640: ABC transporter ATP-binding protein [K01995]
- EGT29_00890: ABC transporter ATP-binding protein [K01995]
- EGT29_02835: ABC transporter ATP-binding protein [K01995]
- EGT29_03370: ABC transporter ATP-binding protein [K01995]
- EGT29_06875: ABC transporter ATP-binding protein [K01995]
- EGT29_07235: ABC transporter ATP-binding protein [K01995]
- EGT29_08130: ABC transporter ATP-binding protein [K01995]
- EGT29_08355: ABC transporter ATP-binding protein [K01995]
- EGT29_09470: ABC transporter ATP-binding protein [K01995]
- EGT29_09515: ABC transporter ATP-binding protein [K01995]
- EGT29_10665: ABC transporter ATP-binding protein [K01995]
- EGT29_13575: ATP-binding cassette domain-containing protein [K01995, K01996]
- EGT29_15425: ABC transporter ATP-binding protein [K01995]
- EGT29_16110: ABC transporter ATP-binding protein [K01995]
- EGT29_17340: ABC transporter ATP-binding protein [K01995]
- EGT29_18715: ABC transporter ATP-binding protein [K01995]
- EGT29_18770: ABC transporter ATP-binding protein [K01995]
- EGT29_19330: ABC transporter ATP-binding protein [K01995]
- EGT29_20740: ABC transporter ATP-binding protein [K01995]
- EGT29_26415: ABC transporter ATP-binding protein [K01995]
- EGT29_26895: ABC transporter ATP-binding protein [K01995]
- EGT29_27245: ABC transporter ATP-binding protein [K01995]
- EGT29_27905: ABC transporter ATP-binding protein [K01995]
- EGT29_00635: ABC transporter ATP-binding protein [K01996]
- EGT29_00885: ABC transporter ATP-binding protein [K01996]
- EGT29_02840: ABC transporter ATP-binding protein [K01996]
- EGT29_03375: ABC transporter ATP-binding protein [K01996]
- EGT29_06870: ABC transporter ATP-binding protein [K01996]
- EGT29_07240: ABC transporter ATP-binding protein [K01996]
- EGT29_08135: ABC transporter ATP-binding protein [K01996]
- EGT29_08360: ABC transporter ATP-binding protein [K01996]
- EGT29_09475: ABC transporter ATP-binding protein [K01996]
- EGT29_09510: ABC transporter ATP-binding protein [K01996]
- EGT29_10670: ABC transporter ATP-binding protein [K01996]
- EGT29_13950: ABC transporter ATP-binding protein [K01996]
- EGT29_15420: ABC transporter ATP-binding protein [K01996]
- EGT29_16115: ABC transporter ATP-binding protein [K01996]
- EGT29_17345: ABC transporter ATP-binding protein [K01996]
- EGT29_18720: ABC transporter ATP-binding protein [K01996]
- EGT29_18765: ABC transporter ATP-binding protein [K01996]
- EGT29_19325: ABC transporter ATP-binding protein [K01996]
- EGT29_20735: ABC transporter ATP-binding protein [K01996]
- EGT29_24790: ABC transporter ATP-binding protein [K01996]
- EGT29_26410: ABC transporter ATP-binding protein [K01996]
- EGT29_26890: ABC transporter ATP-binding protein [K01996]
- EGT29_27250: ABC transporter ATP-binding protein [K01996]
- EGT29_27900: ABC transporter ATP-binding protein [K01996]
- EGT29_04455: long-chain-fatty-acid--CoA ligase [K01897; EC 6.2.1.3]
- EGT29_06505: long-chain fatty acid--CoA ligase [K01897; EC 6.2.1.3]
- EGT29_13065: hypothetical protein [K01897; EC 6.2.1.3]
- EGT29_22550: long-chain fatty acid--CoA ligase [K01897; EC 6.2.1.3]
- EGT29_23935: long-chain fatty acid--CoA ligase [K01897; EC 6.2.1.3]
- EGT29_10565: Crp/Fnr family transcriptional regulator [K10914]
- EGT29_10605: Crp/Fnr family transcriptional regulator [K10914]
- EGT29_25945: Crp/Fnr family transcriptional regulator [K10914]
- EGT29_13900: IclR family transcriptional regulator [K20329]
- EGT29_20000: IclR family transcriptional regulator [K20329]
- EGT29_09690: GTP cyclohydrolase II [K01497; EC 3.5.4.25]
- ribD (EGT29_22465): bifunctional diaminohydroxyphosphoribosylaminopyrimidine deaminase/5-amino-6-(5-phosphoribosylamino)uracil reductase RibD [K11752; EC 3.5.4.26, 1.1.1.193]
- EGT29_04190: efflux RND transporter periplasmic adaptor subunit [K18306]
- mexI (EGT29_04195): MexW/MexI family multidrug efflux RND transporter permease subunit [K18307]
- EGT29_09085: efflux transporter outer membrane subunit [K18139]
- adeC (EGT29_09210): AdeC/AdeK/OprM family multidrug efflux complex outer membrane factor [K18139]
- EGT29_25020: efflux transporter outer membrane subunit [K18139]
- EGT29_01665: hypothetical protein [K02035]
- EGT29_10080: peptide ABC transporter substrate-binding protein [K02035]
- EGT29_11340: ABC transporter substrate-binding protein [K02035]
- EGT29_19720: ABC transporter substrate-binding protein [K02035]
- EGT29_23235: hypothetical protein [K02035]
- EGT29_01690: ABC transporter permease [K02033]
- EGT29_10085: ABC transporter permease [K02033]
- EGT29_11330: ABC transporter permease [K02033]
- EGT29_19705: ABC transporter permease [K02033]
- EGT29_23230: ABC transporter permease [K02033]
- EGT29_01695: ATP-binding cassette domain-containing protein [K02031, K02034]
- EGT29_10090: ABC transporter permease [K02034]
- EGT29_11335: ABC transporter permease [K02034]
- EGT29_19700: ABC transporter permease [K02034]
- EGT29_23225: ABC transporter permease [K02034]
- EGT29_10095: ABC transporter ATP-binding protein [K02031, K02032]
- EGT29_11325: ABC transporter ATP-binding protein [K02031, K02032]
- EGT29_19695: ABC transporter ATP-binding protein [K02031]
- EGT29_23220: ABC transporter ATP-binding protein [K02031]
- EGT29_19690: ATP-binding cassette domain-containing protein [K02032]
- yidC (EGT29_28375): membrane protein insertase YidC [K03217]
- secE (EGT29_02640): preprotein translocase subunit SecE [K03073]
- secG (EGT29_10825): preprotein translocase subunit SecG [K03075]
- secY (EGT29_03035): preprotein translocase subunit SecY [K03076]
- yajC (EGT29_06655): preprotein translocase subunit YajC [K03210]
- secA (EGT29_23295): preprotein translocase subunit SecA [K03070; EC 7.4.2.8]
- ftsY (EGT29_02115): signal recognition particle-docking protein FtsY [K03110]
- secB (EGT29_25130): protein-export chaperone SecB [K03071]
- EGT29_22950: signal recognition particle protein [K03106; EC 3.6.5.4]
- EGT29_00560: phospholipase C, phosphocholine-specific [K01114; EC 3.1.4.3]

Compounds on the reference map, across all species:
Oxygen; Orthophosphate; Sulfate; Succinate semialdehyde; 4-Aminobutanoate; L-Noradrenaline; L-Adrenaline; L-Fucose; N-Butyryl-L-homoserine lactone; N-(3-Oxooctanoyl)homoserine lactone; N-Heptanoylhomoserine lactone; N-(3-Hydroxy-7-cis-tetradecenoyl)homoserine lactone; 2-Heptyl-3-hydroxy-quinolone; AI-2; 3',5'-Cyclic diGMP; CAI-1; N-Acyl-L-homoserine lactone; cis-11-Methyl-2-dodecenoic acid; 2-Heptyl-4(1H)-quinolone; N-(4-Coumaroyl)-L-homoserine lactone; (4S)-4-Hydroxy-5-phosphooxypentane-2,3-dione; N-(3-Hydroxybutanoyl)-L-homoserine lactone; N-Hexanoyl-L-homoserine lactone; N-(3-Oxohexanoyl)-L-homoserine lactone; N-Octanoyl-L-homoserine lactone; N-3-Hydroxyoctanoyl-L-homoserine lactone; N-3-Oxo-dodecanoyl-L-homoserine lactone; cis-2-Dodecenoic acid; AIP-1; CSP; CSP; Blp; SHP2; SHP3; cCF10; iCF10; cAD1; iAD1; ComX pheromone; PhrA pentapeptide; PhrC pentapeptide; PhrE pentapeptide; PhrF pentapeptide; PhrG pentapeptide; PhrH pentapeptide; PhrK pentapeptide; NprX peptide; PapR peptide; AIP-2; AIP-3; AIP-4; AgrD peptide; AgrD1 peptide; GBAP; R-THMF

The pathway described above: Quorum sensing - Pigmentiphaga sp. H8
KEGG pathway pig02024
Class: Cellular Processes > Cellular community - prokaryotes

Quorum sensing (QS) is a regulatory system that allows bacteria to share information about cell density and adjust gene expression accordingly. All QS bacteria produce and release chemical signal molecules called autoinducers (AIs) that increase in concentration as a function of cell density. The most commonly studied AIs belong to one of the following three categories: acylated homoserine lactones, also referred to as AI-1, used by Gram-negative bacteria; peptide signals, used by Gram-positive bacteria; and AI-2, used by both Gram-negative and Gram-positive bacteria. QS can be divided into at least 4 steps: production of AIs by the bacterial cell; release of AIs, either actively or passively, into the surrounding environment; recognition of AIs by specific receptors; and leading to changes in gene regulation once they exceed a threshold concentration. The processes controlled by QS include virulence, competence, conjugation, antibiotic production, motility, sporulation, and biofilm formation.

Related pathways:
- Phenazine biosynthesis; Flagellar assembly
